Pathway: Pentose phosphate pathway - Pseudomonas stagnisoli
KEGG pathway pstp00030
Organism: Pseudomonas stagnisoli (Prokaryotes > Bacteria > other Gammaproteobacteria > Pseudomonas)
Derived from the reference map by orthology, which does not show that the pathway is active here.
Only part of this genome's gene assignments is listed here.
Class: Metabolism > Carbohydrate metabolism

## Reactions
D-Ribulose 5-phosphate <=> D-Ribose 5-phosphate. D-Ribose 5-phosphate <=> D-Ribulose 5-phosphate (R01056, EC 5.3.1.6). Catalysed by ribose 5-phosphate isomerase A: rpiA (ACOAPY_20205).
6-Phospho-D-gluconate => 2-Dehydro-3-deoxy-6-phospho-D-gluconate. 6-Phospho-D-gluconate <=> 2-Dehydro-3-deoxy-6-phospho-D-gluconate + H2O (R02036, EC 4.2.1.12). Catalysed by phosphogluconate dehydratase: edd (ACOAPY_14310).
D-Ribose 5-phosphate <=> 5-Phospho-alpha-D-ribose 1-diphosphate. ATP + D-Ribose 5-phosphate <=> AMP + 5-Phospho-alpha-D-ribose 1-diphosphate (R01049, EC 2.7.6.1). Catalysed by ribose-phosphate pyrophosphokinase: ACOAPY_17135.

## Modules complete in this genome
PRPP biosynthesis, ribose-5P => PRPP (M00005)
Pentose phosphate pathway, non-oxidative phase, fructose-6P => ribose-5P (M00007)
